Folate biosynthesis - Streptomyces globosus
KEGG pathway sgz00790
Organism: Streptomyces globosus (Prokaryotes > Bacteria > Actinomycetota > Streptomyces)
Genes are placed on KEGG's reference pathway by orthology. The organism may not use every step.
Class: Metabolism > Metabolism of cofactors and vitamins

Tetrahydrofolate biosynthesis, GTP => THF (module M00126, partly present):
Step 1: GTP => Formamidopyrimidine nucleoside triphosphate. GTP + H2O <=> Formamidopyrimidine nucleoside triphosphate (R00428, EC 3.5.4.16). Catalysed by GTP cyclohydrolase IA: folE (C0216_01755).
Step 2: Formamidopyrimidine nucleoside triphosphate => 2,5-Diaminopyrimidine nucleoside triphosphate. Formamidopyrimidine nucleoside triphosphate + H2O <=> 2,5-Diaminopyrimidine nucleoside triphosphate + Formate (R05046, EC 3.5.4.16). Catalysed by GTP cyclohydrolase IA: folE.
Step 3: 2,5-Diaminopyrimidine nucleoside triphosphate <=> 2,5-Diamino-6-(5'-triphosphoryl-3',4'-trihydroxy-2'-oxopentyl)-amino-4-oxopyrimidine (R05048, EC 3.5.4.16). Catalysed by GTP cyclohydrolase IA: folE.
Step 4: 2,5-Diamino-6-(5'-triphosphoryl-3',4'-trihydroxy-2'-oxopentyl)-amino-4-oxopyrimidine => 7,8-Dihydroneopterin 3'-triphosphate. 7,8-Dihydroneopterin 3'-triphosphate + H2O <=> 2,5-Diamino-6-(5'-triphosphoryl-3',4'-trihydroxy-2'-oxopentyl)-amino-4-oxopyrimidine (R04639, EC 3.5.4.16). Catalysed by GTP cyclohydrolase IA: folE.
Step 5: 7,8-Dihydroneopterin 3'-triphosphate => Dihydroneopterin phosphate. Reaction R04638. No gene is listed for this step.
Step 6: Dihydroneopterin phosphate => 7,8-Dihydroneopterin. Reaction R04621. No gene is listed for this step.
* Alternative to steps 5-6: 7,8-Dihydroneopterin 3'-triphosphate => 7,8-Dihydroneopterin. 7,8-Dihydroneopterin 3'-triphosphate + 3 H2O <=> 7,8-Dihydroneopterin + 3 Orthophosphate (R04620, EC 3.1.3.1). Catalysed by alkaline phosphatase D: C0216_23365.
Step 7: 7,8-Dihydroneopterin => 6-(Hydroxymethyl)-7,8-dihydropterin. 7,8-Dihydroneopterin <=> Glycolaldehyde + 6-(Hydroxymethyl)-7,8-dihydropterin (R03504, EC 4.1.2.25). Catalysed by 7,8-dihydroneopterin aldolase/epimerase/oxygenase: folB (C0216_01770).
Step 8: 6-(Hydroxymethyl)-7,8-dihydropterin => 6-Hydroxymethyl-7,8-dihydropterin diphosphate. ATP + 6-(Hydroxymethyl)-7,8-dihydropterin <=> AMP + 6-Hydroxymethyl-7,8-dihydropterin diphosphate (R03503, EC 2.7.6.3). Catalysed by 2-amino-4-hydroxy-6-hydroxymethyldihydropteridine diphosphokinase: folK (C0216_01765).
Step 9: From the product of step 7: 6-(Hydroxymethyl)-7,8-dihydropterin => Dihydropteroate. 6-(Hydroxymethyl)-7,8-dihydropterin + 4-Aminobenzoate <=> Dihydropteroate + H2O (R03066, EC 2.5.1.15). Catalysed by dihydropteroate synthase: folP (C0216_01780).
Step 10: From the product of step 8: 6-Hydroxymethyl-7,8-dihydropterin diphosphate => Dihydropteroate. 6-Hydroxymethyl-7,8-dihydropterin diphosphate + 4-Aminobenzoate <=> Diphosphate + Dihydropteroate (R03067, EC 2.5.1.15). Catalysed by dihydropteroate synthase: folP.
Step 11: Dihydropteroate => Dihydrofolate. ATP + Dihydropteroate + L-Glutamate <=> ADP + Orthophosphate + Dihydrofolate (R02237, EC 6.3.2.12, 6.3.2.17). Catalysed by dihydrofolate synthase / folylpolyglutamate synthase: C0216_25540.
Step 12: Dihydrofolate <=> Tetrahydrofolate. Reaction R00936 or R00939. No gene is listed for this step.

Molybdenum cofactor biosynthesis, GTP => molybdenum cofactor (module M00880, partly present):
Step 1: GTP => (8S)-3',8-Cyclo-7,8-dihydroguanosine 5'-triphosphate. GTP + S-Adenosyl-L-methionine + Reduced acceptor <=> (8S)-3',8-Cyclo-7,8-dihydroguanosine 5'-triphosphate + 5'-Deoxyadenosine + L-Methionine + Acceptor (R09394, EC 4.1.99.22). Catalysed by GTP 3',8-cyclase: C0216_22400.
Step 2: (8S)-3',8-Cyclo-7,8-dihydroguanosine 5'-triphosphate => Precursor Z. (8S)-3',8-Cyclo-7,8-dihydroguanosine 5'-triphosphate + H2O <=> Precursor Z + Diphosphate (R11372, EC 4.6.1.17). Catalysed by cyclic pyranopterin monophosphate synthase: moaC (C0216_27730).
Step 3: Precursor Z => Molybdopterin. Precursor Z + 2 Thiocarboxy-[sulfur-carrier protein] <=> Molybdopterin + 2 Sulfur-carrier protein (R09395, EC 2.8.1.12). Catalysed by molybdopterin synthase catalytic subunit: C0216_04910.
Step 4: Molybdopterin => Adenylated molybdopterin. Reaction R09726. No gene is listed for this step.
Step 5: Adenylated molybdopterin => Molybdoenzyme molybdenum cofactor. Adenylated molybdopterin + Molybdate <=> Molybdoenzyme molybdenum cofactor + AMP + H2O (R09735, EC 2.10.1.1). Catalysed by molybdopterin molybdotransferase: C0216_00290, C0216_27735.

Further reactions:
* GTP => 2,5-Diamino-6-(5-phospho-D-ribosylamino)pyrimidin-4(3H)-one. GTP + 4 H2O <=> Formate + 2,5-Diamino-6-(5-phospho-D-ribosylamino)pyrimidin-4(3H)-one + 2 Orthophosphate (R00425, EC 3.5.4.25). Catalysed by 3,4-dihydroxy 2-butanone 4-phosphate synthase / GTP cyclohydrolase II: C0216_20600.
* 7,8-Dihydroneopterin => 7,8-Dihydroxanthopterin. 7,8-Dihydroneopterin + Oxygen <=> 7,8-Dihydroxanthopterin + Formate + Glycolaldehyde (R11037, EC 1.13.11.81). Catalysed by 7,8-dihydroneopterin aldolase/epimerase/oxygenase: folB.
* 7,8-Dihydroneopterin <=> 7,8-Dihydromonapterin (R11073, EC 5.1.99.8). Catalysed by 7,8-dihydroneopterin aldolase/epimerase/oxygenase: folB.
* Tetrahydrofolate <=> THF-L-glutamate. ATP + Tetrahydrofolate + L-Glutamate <=> ADP + Orthophosphate + THF-L-glutamate (R00942, EC 6.3.2.17). Catalysed by dihydrofolate synthase / folylpolyglutamate synthase: C0216_25540.
* 4a-Hydroxytetrahydrobiopterin => Dihydrobiopterin. 4a-Hydroxytetrahydrobiopterin <=> Dihydrobiopterin + H2O (R04734, EC 4.2.1.96). Catalysed by 4a-hydroxytetrahydrobiopterin dehydratase: C0216_10375, C0216_28540.
* Chorismate => 4-Amino-4-deoxychorismate. Chorismate + L-Glutamine <=> 4-Amino-4-deoxychorismate + L-Glutamate (R01716, EC 2.6.1.85). Catalysed by para-aminobenzoate synthetase component II: C0216_00115; para-aminobenzoate synthetase component I: C0216_21135; para-aminobenzoate synthetase: pabB (C0216_00405), pabB (C0216_12695).
* THF-polyglutamate <=> THF-polyglutamate. ATP + THF-polyglutamate(n) + L-Glutamate <=> ADP + Orthophosphate + THF-polyglutamate(n+1) (R04241, EC 6.3.2.17). Catalysed by dihydrofolate synthase / folylpolyglutamate synthase: C0216_25540.
